# RNA biosynthesis > RNA polymerase II-dependent transcription > RNA polymerase-II assembly and nuclear import > nuclear import factor (GPN1/QQT2)

Organism: Oryza sativa Japonica Group
Source: MapMan bin assignment (MapMan store resource 541)

Genes assigned to this bin (1):
- LOC4332638 (GPN-loop GTPase QQT2)

Identifier: 15.3.1.3
Parent bin: RNA biosynthesis > RNA polymerase II-dependent transcription > RNA polymerase-II assembly and nuclear import
